A KEGG organism pathway
Organism: Pandoraea thiooxydans (Prokaryotes > Bacteria > Betaproteobacteria > Pandoraea)
The steps and any description are KEGG's general ones. This genome's genes are matched to them by orthology.

## Interactions and regulation (reference wiring, genes placed by orthology)
- Key: -> activation, -| inhibition, => induced expression, =| repressed expression, --- binding, -+- dissociation, ..> indirect effect, -/- lost interaction, ... state change.
- Orthophosphate is linked to ABW99_11285 [phoR] (relation type not given)
- ABW99_11285 [phoR] -> ABW99_11290 [phoB] (phosphorylation)
- Potassium cation is linked to ABW99_00955 [envZ]/ABW99_06150 [envZ] (relation type not given)
- ABW99_00955 [envZ]/ABW99_06150 [envZ] -> ompR/ABW99_06155 [ompR] (phosphorylation)
- Potassium cation -> ABW99_02365 [kdpD]
- ABW99_02365 [kdpD] -> ABW99_02370 [kdpE] (phosphorylation)
- ABW99_02370 [kdpE] => ABW99_02350 [kdpA]; ABW99_02355 [kdpB]; ABW99_02360 [kdpC]
- ABW99_04760 [tctE]/ABW99_15775 [tctE]/ABW99_17525 [tctE] -> ABW99_04765 [tctD]/ABW99_15770 [tctD]/ABW99_17530 [tctD] (phosphorylation)
- ABW99_04765 [tctD]/ABW99_15770 [tctD]/ABW99_17530 [tctD] => ABW99_12075 [tctA]/ABW99_15690 [tctA]; ABW99_12070 [tctB]/ABW99_15695 [tctB]
- ABW99_08365 [glnD] -> ABW99_02065 [glnB]
- ABW99_02065 [glnB] -> ABW99_09070 [glnL]
- ABW99_09070 [glnL] -> ABW99_09065 [glnG] (phosphorylation)
- Nitrogen is linked to ABW99_09070 [glnL] and ABW99_16380 [ntrY] (relation type not given)
- ABW99_16380 [ntrY] -> ABW99_16375 [ntrX] (phosphorylation)
- Succinate/(S)-Malate/L-Aspartate is linked to ABW99_02735 [dctB] (relation type not given)
- ABW99_02735 [dctB] -> ABW99_02740 [dctD] (phosphorylation)
- ABW99_02740 [dctD] => ABW99_11375 [dctA]
- ABW99_14305 [rpoN] => ABW99_13265 [pilA]
- the complex of ABW99_17260 [cheA] + ABW99_17270 [aer] group (ABW99_17270 [aer], ABW99_08135 [tsr], ABW99_17275 [tsr], ABW99_01030 [mcp], ABW99_04005 [mcp], ABW99_17280 [mcp], ABW99_19820 [mcp]) + ABW99_03990 [cheW]/ABW99_17265 [cheW] -> ABW99_17255 [cheY]/ABW99_17300 [cheY]; ABW99_17295 [cheB]/ABW99_06925 [cheBR] (phosphorylation)
- ABW99_17295 [cheB]/ABW99_06925 [cheBR] -| ABW99_17270 [aer] group (demethylation)
- ABW99_04000 [cheR]/ABW99_17285 [cheR]/ABW99_06925 [cheBR] -> ABW99_17270 [aer] group (methylation)
- the complex of ABW99_05485 [wspA] + ABW99_05480 [wspB]/ABW99_05470 [wspD] + ABW99_05465 [wspE] -> ABW99_05455 [wspR]; ABW99_05460 [wspF] (phosphorylation)
- ABW99_05460 [wspF] -| ABW99_05485 [wspA] (demethylation)
- ABW99_05455 [wspR] is linked to 3',5'-Cyclic diGMP (relation type not given)
- ABW99_05475 [wspC] -> ABW99_05485 [wspA] (methylation)
- ABW99_16215 [regB] -> ABW99_16220 [regA] (phosphorylation)
- ABW99_16220 [regA] => ABW99_17735 [CYC]; ABW99_18475 [UQCRFS1]; ABW99_18480 [CYTB]; ABW99_18485 [CYC1]; ABW99_04710 [cydA]/ABW99_05430 [cydA]/ABW99_14455 [cydA]; ABW99_04705 [cydB]/ABW99_05425 [cydB]/ABW99_14460 [cydB]; ABW99_21015 [cydX]
- ABW99_17350 [flgM] -| ABW99_17340 [fliA]

## Genes
- ABW99_11285: phosphate regulon sensor histidine kinase PhoR [K07636; EC 2.7.13.3]
- ABW99_11290: phosphate regulon transcriptional regulatory protein PhoB [K07657]
- ABW99_08910: phosphate ABC transporter substrate-binding protein PstS [K02040]
- ABW99_11315: phosphate ABC transporter substrate-binding protein PstS [K02040]
- ABW99_00955: two-component sensor histidine kinase [K07638; EC 2.7.13.3]
- ABW99_06150: two-component sensor histidine kinase [K07638; EC 2.7.13.3]
- ompR (ABW99_00960): two-component system response regulator OmpR [K07659]
- ABW99_06155: two-component system response regulator OmpR [K07659]
- ABW99_12715: serine peptidase [K04771; EC 3.4.21.107]
- ABW99_20375: peptidase [K04771; EC 3.4.21.107]
- ABW99_16705: efflux transporter periplasmic adaptor subunit [K07799]
- ABW99_16700: multidrug transporter subunit MdtC [K07788]
- ABW99_16695: nodulation protein [K07789]
- ABW99_17235: flagellar transcriptional activator FlhD [K02403]
- ABW99_17240: transcriptional regulator FlhC [K02402]
- ABW99_17510: hypothetical protein [K02406]
- ABW99_17340: RNA polymerase sigma factor FliA [K02405]
- ABW99_17245: flagellar motor stator protein MotA [K02556]
- ABW99_02365: two-component system sensor histidine kinase KdbD [K07646; EC 2.7.13.3]
- ABW99_02370: DNA-binding response regulator [K07667]
- ABW99_02350: potassium-transporting ATPase subunit KdpA [K01546]
- ABW99_02355: potassium-transporting ATPase subunit B [K01547; EC 7.2.2.6]
- ABW99_02360: potassium-transporting ATPase subunit C [K01548]
- ABW99_04760: hypothetical protein [K07649; EC 2.7.13.3]
- ABW99_15775: histidine kinase [K07649; EC 2.7.13.3]
- ABW99_17525: histidine kinase [K07649; EC 2.7.13.3]
- ABW99_04765: DNA-binding response regulator [K07774]
- ABW99_15770: DNA-binding response regulator [K07774]
- ABW99_17530: DNA-binding response regulator [K07774]
- ABW99_12075: hypothetical protein [K07793]
- ABW99_15690: hypothetical protein [K07793]
- ABW99_12070: hypothetical protein [K07794]
- ABW99_15695: hypothetical protein [K07794]
- ABW99_14475: cytochrome C oxidase subunit I [K02259; EC 1.17.99.9]
- ABW99_16900: chromosomal replication initiation protein DnaA [K02313]
- ABW99_01575: host specificity protein [K01644; EC 4.1.3.34]
- ABW99_05255: aldolase [K01644; EC 4.1.3.34]
- ABW99_06100: oxalate/formate MFS antiporter [K08177]
- ABW99_20060: nitrate reductase subunit alpha [K00370; EC 1.7.5.1, 1.7.99.-]
- ABW99_20055: nitrate reductase subunit beta [K00371; EC 1.7.5.1, 1.7.99.-]
- ABW99_20045: respiratory nitrate reductase subunit gamma [K00374; EC 1.7.5.1, 1.7.99.-]
- ABW99_20050: nitrate reductase molybdenum cofactor assembly chaperone [K00373]
- ABW99_10945: fumarate reductase [K00244; EC 1.3.5.1]
- ABW99_10905: fumarate reductase [K00245; EC 1.3.5.1]
- ABW99_10910: hypothetical protein [K00246]
- ABW99_10915: hypothetical protein [K00247]
- ABW99_00965: hypothetical protein [K07687]
- ABW99_17515: DNA-binding response regulator [K07689]
- ABW99_04610: class C beta-lactamase [K01467; EC 3.5.2.6]
- ABW99_03640: hypothetical protein [K02651]
- ABW99_05865: pilus assembly protein [K02651]
- ABW99_10760: pilus assembly protein [K02651]
- ABW99_03655: Flp pilus assembly protein CpaB [K02279]
- ABW99_05855: Flp pilus assembly protein CpaB [K02279]
- ABW99_10745: Flp pilus assembly protein CpaB [K02279]
- ABW99_03660: hypothetical protein [K02280]
- ABW99_05850: fimbrial protein [K02280]
- ABW99_10740: secretin [K02280]
- ABW99_03665: hypothetical protein [K02282]
- ABW99_05840: fimbrial protein [K02282]
- ABW99_10715: pilus assembly protein [K02282]
- ABW99_03670: pilus assembly protein CpaF [K02283; EC 7.4.2.8]
- ABW99_05835: secretion system protein E [K02283; EC 7.4.2.8]
- ABW99_10710: pilus assembly protein CpaF [K02283; EC 7.4.2.8]
- ABW99_03675: hypothetical protein [K12510]
- ABW99_05830: pilus assembly protein [K12510]
- ABW99_10705: pilus assembly protein TadB [K12510]
- ABW99_03680: pilus assembly protein TadC [K12511]
- ABW99_05825: fimbrial protein [K12511]
- ABW99_10700: type II secretion system protein [K12511]
- ABW99_03685: hypothetical protein [K27079]
- ABW99_03695: hypothetical protein [K27080]
- ABW99_08365: [protein-PII] uridylyltransferase [K00990; EC 2.7.7.59]
- ABW99_02065: transcriptional regulator [K04751]
- ABW99_09070: PAS domain-containing sensor histidine kinase [K07708; EC 2.7.13.3]
- ABW99_09065: nitrogen regulation protein NR(I) [K07712]
- ABW99_16380: PAS domain-containing sensor histidine kinase [K13598; EC 2.7.13.3]
- ABW99_16375: two-component system response regulator [K13599]
- ABW99_05340: hypothetical protein [K02106]
- ABW99_01255: acetyl-CoA acetyltransferase [K00626; EC 2.3.1.9]
- ABW99_03770: acetyl-CoA acetyltransferase [K00626; EC 2.3.1.9]
- ABW99_03795: acetyl-CoA acetyltransferase [K00626; EC 2.3.1.9]
- ABW99_04050: acetyl-CoA acetyltransferase [K00626; EC 2.3.1.9]
- ABW99_04305: acetyl-CoA acyltransferase [K00626; EC 2.3.1.9]
- ABW99_14875: acetyl-CoA acetyltransferase [K00626; EC 2.3.1.9]
- ABW99_02735: hypothetical protein [K10125; EC 2.7.13.3]
- ABW99_02740: Fis family transcriptional regulator [K10126]
- ABW99_11375: C4-dicarboxylate transporter DctA [K11103]
- ABW99_14305: RNA polymerase factor sigma-54 [K03092]
- ABW99_13265: hypothetical protein [K02650]
- ABW99_04000: chemotaxis protein [K00575; EC 2.1.1.80]
- ABW99_17285: chemotaxis protein CheR [K00575; EC 2.1.1.80]
- ABW99_06925: chemotaxis protein CheB [K13924; EC 2.1.1.80, 3.1.1.61]
- ABW99_01030: hypothetical protein [K03406]
- ABW99_04005: chemotaxis protein [K03406]
- ABW99_17280: hypothetical protein [K03406]
- ABW99_19820: chemotaxis protein [K03406]
- ABW99_08135: chemotaxis protein [K05874]
- ABW99_17275: hypothetical protein [K05874]
- ABW99_17270: hypothetical protein [K03776]
- ABW99_03990: hypothetical protein [K03408]
- ABW99_17265: chemotaxis protein CheW [K03408]
- ABW99_17260: chemotaxis protein CheA [K03407; EC 2.7.13.3]
- ABW99_17255: two-component system response regulator [K03413]
- ABW99_17300: two-component system response regulator [K03413]
- ABW99_17295: chemotaxis response regulator protein-glutamate methylesterase [K03412; EC 3.1.1.61, 3.5.1.44]
- ABW99_05475: methyltransferase [K13486]
- ABW99_05485: chemotaxis protein [K13487]
- ABW99_05480: chemotaxis protein CheW [K13488]
- ABW99_05470: chemotaxis protein CheW [K13489]
- ABW99_05465: hybrid sensor histidine kinase/response regulator [K13490]
- ABW99_05460: chemotaxis-specific protein-glutamate methylesterase CheB [K13491; EC 3.1.1.61]
- ABW99_05455: diguanylate cyclase response regulator [K11444; EC 2.7.7.65]
- ABW99_01250: ABC transporter substrate-binding protein [K11688]
- ABW99_02190: ABC transporter substrate-binding protein [K11688]
- ABW99_10415: C4-dicarboxylate ABC transporter [K11688]
- ABW99_11855: ABC transporter substrate-binding protein [K11688]
- ABW99_01245: ABC transporter permease [K21393]
- ABW99_02185: ABC transporter permease [K21393]
- ABW99_11850: ABC transporter permease [K21393]
- artP (ABW99_13775): arginine transporter ATP-binding subunit [K10004; EC 7.4.2.1]
- ABW99_20225: Crp/Fnr family transcriptional regulator [K10914]
- ABW99_00810: enoyl-CoA hydratase [K13816]
- ABW99_16215: two-component sensor histidine kinase [K15011; EC 2.7.13.3]
- ABW99_16220: two-component system response regulator [K15012]
- ABW99_18475: ubiquinol-cytochrome c reductase iron-sulfur subunit [K00411; EC 7.1.1.8]
- ABW99_18480: cytochrome B [K00412]
- ABW99_18485: cytochrome C [K00413]
- ABW99_17735: cytochrome C [K08738]
- ABW99_04710: cytochrome d terminal oxidase subunit 1 [K00425; EC 7.1.1.7]
- ABW99_05430: hypothetical protein [K00425; EC 7.1.1.7]
- ABW99_14455: cytochrome d terminal oxidase subunit 1 [K00425; EC 7.1.1.7]
- ABW99_04705: cytochrome d ubiquinol oxidase subunit II [K00426; EC 7.1.1.7]
- ABW99_05425: cytochrome d ubiquinol oxidase subunit II [K00426; EC 7.1.1.7]
- ABW99_14460: cytochrome d ubiquinol oxidase subunit II [K00426; EC 7.1.1.7]
- ABW99_21015: cyd operon protein YbgT [K00424; EC 7.1.1.7]
- ABW99_07460: porin [K12340]
- ABW99_00500: sugar transporter [K01991]
- ABW99_12435: hypothetical protein [K01991]
- ABW99_03040: phosphotyrosine protein phosphatase [K25307; EC 3.1.3.48]
- ABW99_12430: hypothetical protein [K16692; EC 2.7.10.3]
- ABW99_06880: UDP-N-acetylglucosamine 2-epimerase [K01791; EC 5.1.3.14]
- ABW99_02640: RNA polymerase subunit sigma [K23514]
- ABW99_02635: hypothetical protein [K07165]
- ABW99_06510: hypothetical protein [K20976]
- ABW99_17350: flagellar biosynthesis anti-sigma factor FlgM [K02398]

The pathway described above: Two-component system - Pandoraea thiooxydans
KEGG pathway ptx02020
Class: Environmental Information Processing > Signal transduction
